Pathway: Aminobenzoate degradation - Geotalea uraniireducens
KEGG pathway gur00627
Organism: Geotalea uraniireducens (Prokaryotes > Bacteria > Thermodesulfobacteriota > Geotalea)
Genes are placed on KEGG's reference pathway by orthology. The organism may not use every step.
Class: Metabolism > Xenobiotics biodegradation and metabolism

Reactions:
  Benzoyl phosphate => Benzoate. Benzoyl phosphate + H2O <=> Benzoate + Orthophosphate (R01421, EC 3.6.1.7). Catalysed by acylphosphatase: Gura_1304.
  Phenol => 4-Hydroxybenzoate. 4-Hydroxybenzoate <=> Phenol + CO2 (R01238, EC 4.1.1.61). Catalysed by flavin prenyltransferase: Gura_4283.
